# RNA processing > RNA modification > mRNA methylation

Organism: Phyllostachys edulis
Source: MapMan bin assignment (PLAZA 5.0)

RNA processing > RNA modification > mRNA methylation > adenosine N6-methylation (11):
PH02Gene01512 PH02Gene03311 PH02Gene03617 PH02Gene11019 PH02Gene14838 PH02Gene28815 PH02Gene28891 PH02Gene30659 PH02Gene34383 PH02Gene36377 PH02Gene48506

RNA processing > RNA modification > mRNA methylation > N6-methyladenosine methylation reading (24):
PH02Gene01732, PH02Gene03570, PH02Gene06709, PH02Gene06710, PH02Gene07821, PH02Gene08049, PH02Gene08729, PH02Gene14088, PH02Gene15172, PH02Gene16621, PH02Gene19577, PH02Gene25697, PH02Gene25943, PH02Gene28571, PH02Gene28588, PH02Gene29257, PH02Gene32130, PH02Gene32184, PH02Gene36446, PH02Gene36702, PH02Gene42624, PH02Gene42949, PH02Gene43393, PH02Gene49656

RNA processing > RNA modification > mRNA methylation > N6-methyladenosine demethylation (5):
PH02Gene12989, PH02Gene20285, PH02Gene49099, PH02Gene00238, PH02Gene16712

RNA processing > RNA modification > mRNA methylation > N6-methylated AMP degradation (1):
PH02Gene35677

Identifier: 16.5.8
Parent bin: RNA processing > RNA modification
Child terms with annotated genes: RNA processing > RNA modification > mRNA methylation > adenosine N6-methylation (11); RNA processing > RNA modification > mRNA methylation > N6-methyladenosine methylation reading (24); RNA processing > RNA modification > mRNA methylation > N6-methyladenosine demethylation (5); RNA processing > RNA modification > mRNA methylation > N6-methylated AMP degradation (1)
